Organism: Hymenobacter crusticola. Proteins placed by automatic annotation (unreviewed entries).

Sub-pathway: FAD from FMN
Step 1 of 1: FAD synthase (EC 2.7.7.2); riboflavin kinase (EC 2.7.1.26). Genes: BXP70_06260 (A0A243WIF6)
  FMN + ATP + H(+) = FAD + diphosphate [RHEA:17237]
  riboflavin + ATP = FMN + ADP + H(+) [RHEA:14357]

Pathway: FAD biosynthesis (cofactor biosynthesis) in Hymenobacter crusticola.
